# Isoleucine Biosynthesis (SMP0399211)

Organism: Desulfovibrio piger ATCC 29098
Category: Metabolite Pathway / Metabolic
Propagated by homology from SMP0000838

## Description
Isoleucine biosynthesis begins with L-threonine from the threonine biosynthesis pathway. L-threonine interacts with threonine dehydratase biosynthetic releasing water, a hydrogen ion and (2Z)-2-aminobut-2-enoate. The latter is isomerized into a 2-iminobutanoate which interacts with water and a hydrogen ion spontaneously, resulting in the release of ammonium and 2-ketobutyric acid. 2-ketobutyric acid reacts with pyruvic acid and hydrogen ions through an acetohydroxybutanoate synthase / acetolactate synthase 2 resulting in carbon dioxide and (S)-2-Aceto-2-hydroxybutanoic acid. (S)-2-Aceto-2-hydroxybutanoic acid is reduced by an NADPH driven acetohydroxy acid isomeroreductase releasing NADP and acetohydroxy acid isomeroreductase. The latter compound is dehydrated by a dihydroxy acid dehydratase resulting in 3-methyl-2-oxovaleric acid. This compound reacts in a reversible reaction with L-glutamic acid through a Branched-chain-amino-acid aminotransferase resulting in oxoglutaric acid and L-isoleucine. L-isoleucine can also be transported into the cytoplasm through two different methods: a branched chain amino acid ABC transporter or a branched chain amino acid transporter BrnQy.

## Reactions among these elements
1.  (2Z)-2-aminobut-2-enoate => 2-iminobutanoate
2. 2-iminobutanoate + Water + Hydrogen Ion => Ammonium + 2-Ketobutyric acid
3. 3-Methyl-2-oxovaleric acid <=> 2-Keto-3-methyl-valerate

## Compounds and other labels in the diagram
 (2Z)-2-aminobut-2-enoate; (R) 2,3-Dihydroxy-3-methylvalerate; (S)-2-Aceto-2-hydroxybutanoic acid; 2-iminobutanoate; 2-Keto-3-methyl-valerate; 2-Ketobutyric acid; 3-Methyl-2-oxovaleric acid; Amino acid; Ammonium; L-Glutamic acid; L-Isoleucine; L-Threonine; NADP; NADPH; Oxoglutaric acid; Protein; Pyruvic acid